Chondroitin sulfate biosynthesis in Trichoplusia ni

Class: Glycan metabolism. Proteins placed by automatic annotation (unreviewed entries).

Member: protein xylosyltransferase (EC 2.4.2.26). Genes: LOC113495808 (A0A7E5VQZ4)
  L-seryl-[protein] + UDP-alpha-D-xylose = 3-O-(beta-D-xylosyl)-L-seryl-[protein] + UDP + H(+) [RHEA:50192]
